Nitrogen metabolism - Pseudarthrobacter oxydans
KEGG pathway pok00910
Organism: Pseudarthrobacter oxydans (Prokaryotes > Bacteria > Actinomycetota > Pseudarthrobacter)
Genes are placed on KEGG's reference pathway by orthology. The organism may not use every step.
Class: Metabolism > Energy metabolism

The biological process of the nitrogen cycle is a complex interplay among different microorganisms catalyzing different reactions, where nitrogen is found in various oxidation states ranging from +5 in nitrate to -3 in ammonia. The core nitrogen cycle involves four reduction pathways and two oxidation pathways. Nitrogen fixation is the process of reducing atmospheric molecular nitrogen to ammonia, a biologically useful reduced form incorporated into amino acids and other vital compounds. The ability of fixing atmospheric nitrogen by the nitrogenase enzyme complex is present in restricted prokaryotes (diazotrophs). The other reduction pathways are assimilatory nitrate reduction and dissimilatory nitrate reduction both for conversion to ammonia, and denitrification. Denitrification is a respiration in which nitrate or nitrite is reduced as a terminal electron acceptor under low oxygen or anoxic conditions, producing gaseous nitrogen compounds (N2, NO and N2O) to the atmosphere. The two oxidation pathways are nitrification and anaerobic ammonium oxidation (anammox). Nitrification is the oxidation of ammonia (NH3) with oxygen into nitrite followed by the oxidation of nitrite into nitrate. The first step is performed by ammonia-oxidizing microorganisms (e.g., Nitrosomonas and Nitrosococcus) and the second step by nitrite-oxidizing microorganisms (e.g., Nitrobacter). Anammox is a biochemical process of oxidizing ammonium (NH4+) into dinitrogen gas (N2) using nitrite as an electron acceptor. It occurs in the anammoxosome, a membrane bound compartment inside the cytoplasm, of anammox bacteria (e.g., Planctomycetes).

Assimilatory nitrate reduction, nitrate => ammonia (module M00531, complete in this genome):
1) Nitrate <=> Nitrite. Nitrite + Acceptor + H2O <=> Nitrate + Reduced acceptor (R00798, EC 1.7.99.-). Catalysed by assimilatory nitrate reductase electron transfer subunit: SMD14_06640; nitrate reductase / nitrite oxidoreductase, alpha subunit: SMD14_17980; nitrate reductase / nitrite oxidoreductase, beta subunit: narH (SMD14_17975); assimilatory nitrate reductase catalytic subunit: SMD14_06645; nitrate reductase gamma subunit: narI (SMD14_17965).
2) Nitrite => Ammonia. Ammonia + 3 NAD+ + 2 H2O <=> Nitrite + 3 NADH + 3 H+ (R00787, EC 1.7.1.15, 1.7.1.4). Catalysed by nitrite reductase (NADH) large subunit: nirB (SMD14_06585); nitrite reductase (NADH) small subunit: nirD (SMD14_06590); nitrite reductase [NAD(P)H] small subunit: SMD14_16295; nitrite reductase [NAD(P)H] large subunit: nirB (SMD14_16300). Alternatively: Ammonia + 3 NADP+ + 2 H2O <=> Nitrite + 3 NADPH + 3 H+ (R00789, EC 1.7.1.4). Catalysed by nitrite reductase [NAD(P)H] small subunit: SMD14_16295; nitrite reductase [NAD(P)H] large subunit: nirB.

Further reactions:
  Nitrate => Nitrite. Nitrate + Hydroquinone <=> Nitrite + Quinone + H2O (R09497, EC 1.7.5.1). Catalysed by nitrate reductase / nitrite oxidoreductase, alpha subunit: SMD14_17980; nitrate reductase / nitrite oxidoreductase, beta subunit: narH; nitrate reductase gamma subunit: narI.
  Ammonia => L-Glutamine. ATP + L-Glutamate + Ammonia <=> ADP + Orthophosphate + L-Glutamine (R00253, EC 6.3.1.2). Catalysed by glutamine synthetase: SMD14_05590, glnA (SMD14_08145), glnA (SMD14_08165).
  L-Glutamate <=> Ammonia. L-Glutamate + NAD+ + H2O <=> 2-Oxoglutarate + Ammonia + NADH + H+ (R00243, EC 1.4.1.2). Catalysed by glutamate dehydrogenase: SMD14_13235.
  L-Glutamate <=> Ammonia. L-Glutamate + NADP+ + H2O <=> 2-Oxoglutarate + Ammonia + NADPH + H+ (R00248, EC 1.4.1.13, 1.4.1.4). Catalysed by glutamate dehydrogenase (NADP+): gdhA (SMD14_18605); glutamate synthase (NADPH) large chain: gltB (SMD14_08635); glutamate synthase (NADPH) small chain: SMD14_08640.
  L-Glutamine => L-Glutamate. 2 L-Glutamate + NADP+ <=> L-Glutamine + 2-Oxoglutarate + NADPH + H+ (R00114, EC 1.4.1.13). Catalysed by glutamate synthase (NADPH) large chain: gltB; glutamate synthase (NADPH) small chain: SMD14_08640.
  CO2 => HCO3-. HCO3- + H+ <=> CO2 + H2O (R10092, EC 4.2.1.1). Catalysed by carbonic anhydrase: SMD14_06320, SMD14_09840.
  2-Nitropropane => Nitrite. Ethylnitronate + Oxygen + Reduced FMN <=> Acetaldehyde + Nitrite + FMN + H2O (R00025, EC 1.13.12.16). Catalysed by nitronate monooxygenase: SMD14_17275.

Other genes on the map:
  SMD14_06650: MFS transporter [K02575]
  SMD14_17960: MFS transporter [K02575]

Modules complete in this genome:
  Assimilatory nitrate reduction, nitrate => ammonia (M00531)
  Dissimilatory nitrate reduction, nitrate => ammonia (M00530)
